Organism: Deefgea piscis. Proteins placed by automatic annotation (unreviewed entries).

Sub-pathway: 3-deoxy-D-manno-octulosonate from D-ribulose 5-phosphate
Step 2 of 3: 3-deoxy-8-phosphooctulonate synthase (EC 2.5.1.55). Genes: kdsA (HQN60_05020, A0A6M8SLU1), kdsA (HQN60_13785, A0A6M8SYL6)
  D-arabinose 5-phosphate + phosphoenolpyruvate + H2O = 3-deoxy-alpha-D-manno-2-octulosonate-8-phosphate + phosphate [RHEA:14053]

Pathway: 3-deoxy-D-manno-octulosonate biosynthesis (carbohydrate biosynthesis) in Deefgea piscis.
